# Carbohydrate metabolism > starch metabolism > biosynthesis > plastidial phosphoglucose isomerase

Organism: Aquilegia oxysepala
Source: MapMan bin assignment (PLAZA 5.0)

Genes assigned to this bin (1):
- Aqoxy5G01325

Identifier: 3.2.2.1
Parent bin: Carbohydrate metabolism > starch metabolism > biosynthesis
